EMBL GEMs Erythrobacter citreus LAMA 915: Membrane Lipid Metabolism
Organism: Erythrobacter citreus LAMA 915
56 reactions and 30 genes.
The model file names no subsystems; reactions are grouped by the subsystem or pathway that their identifiers have in BiGG, VMH, KEGG or MetaCyc, so a group may be only a fragment of its pathway.

1. Acyl-CoA dehydrogenase (butanoyl-CoA) (ACOAD1f), EC 1.3.99.3
   Butanoyl-CoA + FAD <=> Crotonoyl-CoA + FADH2  (cytosol)
   Genes: QOZ97_RS12460 [WP_050599679_1] or QOZ97_RS12465 [WP_050599680_1] or QOZ97_RS00095 [WP_050600117_1] or WP_050600562.1 or WP_083437426.1

2. 3-hydroxyacyl-CoA dehydratase (3-hydroxybutanoyl-CoA) (ECOAH1), EC 4.2.1.55
   (S)-3-Hydroxybutanoyl-CoA <=> Crotonoyl-CoA + H2O  (cytosol)
   Genes: WP_050600109.1 or QOZ97_RS06445 [WP_050600209_1] or WP_050600938.1 or QOZ97_RS06865 [WP_050600997_1] or WP_050601562.1 or WP_050601610.1

3. Acyl-CoA dehydrogenase (hexanoyl-CoA) (ACOAD2f), EC 1.3.99.3
   FAD + Hexanoyl-CoA (n-C6:0CoA) <=> FADH2 + Trans-Hex-2-enoyl-CoA  (cytosol)
   Genes: QOZ97_RS12460 [WP_050599679_1] or QOZ97_RS12465 [WP_050599680_1] or QOZ97_RS00095 [WP_050600117_1] or WP_050600562.1 or WP_083437426.1

4. 3-hydroxyacyl-CoA dehydratase (3-hydroxyhexanoyl-CoA) (ECOAH2), EC 4.2.1.74
   (S)-3-Hydroxyhexanoyl-CoA <=> H2O + Trans-Hex-2-enoyl-CoA  (cytosol)
   Genes: WP_050600109.1 or QOZ97_RS06445 [WP_050600209_1] or WP_050600938.1 or QOZ97_RS06865 [WP_050600997_1] or WP_050601562.1 or WP_050601610.1 or WP_083437285.1

5. Acyl-CoA dehydrogenase (octanoyl-CoA) (ACOAD3f), EC 1.3.99.3
   FAD + Octanoyl-CoA (n-C8:0CoA) <=> FADH2 + Trans-Oct-2-enoyl-CoA  (cytosol)
   Genes: QOZ97_RS12460 [WP_050599679_1] or QOZ97_RS12465 [WP_050599680_1] or WP_050600562.1 or WP_083437426.1

6. 3-hydroxyacyl-CoA dehydratase (3-hydroxyoctanoyl-CoA) (ECOAH3), EC 4.2.1.74
   (S)-3-Hydroxyoctanoyl-CoA <=> H2O + Trans-Oct-2-enoyl-CoA  (cytosol)
   Genes: WP_050600109.1 or QOZ97_RS06445 [WP_050600209_1] or WP_050600938.1 or QOZ97_RS06865 [WP_050600997_1] or WP_050601562.1 or WP_050601610.1 or WP_083437285.1

7. Acyl-CoA dehydrogenase (dodecanoyl-CoA) (ACOAD5f), EC 1.3.99.3
   Dodecanoyl-CoA (n-C12:0CoA) + FAD => Trans-Dodec-2-enoyl-CoA + FADH2  (cytosol)
   Genes: QOZ97_RS12460 [WP_050599679_1] or QOZ97_RS12465 [WP_050599680_1] or WP_050600562.1 or WP_083437426.1

8. 3-hydroxyacyl-CoA dehydratase (3-hydroxydodecanoyl-CoA) (ECOAH5), EC 4.2.1.74
   (S)-3-Hydroxydodecanoyl-CoA <=> Trans-Dodec-2-enoyl-CoA + H2O  (cytosol)
   Genes: WP_050600109.1 or QOZ97_RS06445 [WP_050600209_1] or WP_050600938.1 or QOZ97_RS06865 [WP_050600997_1] or WP_050601562.1 or WP_050601610.1

9. Acyl-CoA dehydrogenase (tetradecanoyl-CoA) (ACOAD6f), EC 1.3.99.3
   FAD + Tetradecanoyl-CoA (n-C14:0CoA) <=> FADH2 + Trans-Tetradec-2-enoyl-CoA  (cytosol)
   Genes: QOZ97_RS12460 [WP_050599679_1] or QOZ97_RS12465 [WP_050599680_1] or WP_050600562.1 or WP_083437426.1

10. 3-cis-2-trans-enoyl-CoA isomerase (CTECOAI6), EC 5.3.3.8
   Tetradecenoyl-CoA (n-C14:1CoA) <=> Trans-Tetradec-2-enoyl-CoA  (cytosol)
   Genes: WP_050600109.1 or QOZ97_RS06445 [WP_050600209_1] or WP_050600902.1 or QOZ97_RS06865 [WP_050600997_1] or WP_050601562.1 or WP_050601610.1

11. 3-hydroxyacyl-CoA dehydratase (3-hydroxytetradecanoyl-CoA) (ECOAH6), EC 4.2.1.74
   (S)-3-Hydroxytetradecanoyl-CoA <=> H2O + Trans-Tetradec-2-enoyl-CoA  (cytosol)
   Genes: WP_050600109.1 or QOZ97_RS06445 [WP_050600209_1] or WP_050600938.1 or QOZ97_RS06865 [WP_050600997_1] or WP_050601562.1 or WP_050601610.1 or WP_083437285.1

12. Acyl-CoA dehydrogenase (octadecanoyl-CoA) (ACOAD8f)
   FAD + Stearoyl-CoA (n-C18:0CoA) <=> FADH2 + Trans-Octadec-2-enoyl-CoA  (cytosol)
   Genes: QOZ97_RS12460 [WP_050599679_1] or QOZ97_RS12465 [WP_050599680_1] or WP_050600562.1 or WP_083437426.1

13. 3-cis-2-trans-enoyl-CoA isomerase (CTECOAI8), EC 5.3.3.8
   Octadecenoyl-CoA (n-C18:1CoA) <=> Trans-Octadec-2-enoyl-CoA  (cytosol)
   Genes: WP_050600109.1 or QOZ97_RS06445 [WP_050600209_1] or WP_050600902.1 or QOZ97_RS06865 [WP_050600997_1] or WP_050601562.1 or WP_050601610.1

14. 3-hydroxyacyl-CoA dehydratase (3-hydroxyoctadecanoyl-CoA) (ECOAH8), EC 4.2.1.134
   (S)-3-Hydroxyoctadecanoyl-CoA <=> H2O + Trans-Octadec-2-enoyl-CoA  (cytosol)
   Genes: WP_050600109.1 or QOZ97_RS06445 [WP_050600209_1] or QOZ97_RS06865 [WP_050600997_1] or WP_050601562.1 or WP_050601610.1

15. 3-cis-2-trans-enoyl-CoA isomerase (CTECOAI7), EC 5.3.3.8
   Hexadecenoyl-CoA (n-C16:1CoA) <=> Trans-Hexadec-2-enoyl-CoA  (cytosol)
   Genes: WP_050600109.1 or QOZ97_RS06445 [WP_050600209_1] or WP_050600902.1 or QOZ97_RS06865 [WP_050600997_1] or WP_050601562.1 or WP_050601610.1

16. Acyl-CoA dehydrogenase (hexadecanoyl-CoA) (ACOAD7f), EC 1.3.99.3
   FAD + Palmitoyl-CoA (n-C16:0CoA) <=> FADH2 + Trans-Hexadec-2-enoyl-CoA  (cytosol)
   Genes: QOZ97_RS12460 [WP_050599679_1] or QOZ97_RS12465 [WP_050599680_1] or WP_050600562.1 or WP_083437426.1

17. 3-hydroxyacyl-CoA dehydratase (3-hydroxyhexadecanoyl-CoA) (ECOAH7), EC 4.2.1.74
   (S)-3-Hydroxyhexadecanoyl-CoA <=> H2O + Trans-Hexadec-2-enoyl-CoA  (cytosol)
   Genes: WP_050600109.1 or QOZ97_RS06445 [WP_050600209_1] or WP_050600938.1 or QOZ97_RS06865 [WP_050600997_1] or WP_050601562.1 or WP_050601610.1 or WP_083437285.1

18. Acetyl-CoA C-acetyltransferase (ACACT1r), EC 2.3.1.9
   2 Acetyl-CoA <=> Acetoacetyl-CoA + CoA  (cytosol)
   Genes: WP_050599565.1 or WP_050600208.1 or QOZ97_RS06875 [WP_050600998_1] or QOZ97_RS09520 [WP_050601619_1] or WP_050601627.1

19. 3-hydroxyacyl-CoA dehydrogenase (acetoacetyl-CoA) (HACD1), EC 1.1.1.35
   Acetoacetyl-CoA + H+ + NADH <=> (S)-3-Hydroxybutanoyl-CoA + NAD+  (cytosol)
   Genes: WP_050600109.1 or WP_050600471.1

20. 3-hydroxyacyl-CoA dehydrogenase (acetoacetyl-CoA) (HACD1i), EC 1.1.1.35
   (S)-3-Hydroxybutanoyl-CoA + NAD+ => Acetoacetyl-CoA + H+ + NADH  (cytosol)
   Genes: WP_050600109.1 or QOZ97_RS06870 [WP_050600790_1] or WP_050600902.1

21. 3-ketoacyl-CoA thiolase (KAT1), EC 2.3.1.9
   Acetoacetyl-CoA + CoA => 2 Acetyl-CoA  (cytosol)
   Genes: QOZ97_RS06875 [WP_050600998_1] or WP_050601221.1

22. Acetyl-CoA C-acyltransferase (butanoyl-CoA) (r) (ACACT2r), EC 2.3.1.9
   Acetyl-CoA + Butanoyl-CoA <=> 3-Oxohexanoyl-CoA + CoA  (cytosol)
   Genes: WP_050600208.1 or QOZ97_RS06875 [WP_050600998_1] or WP_050601627.1

23. 3-hydroxyacyl-CoA dehydrogenase (3-oxohexanoyl-CoA) (HACD2), EC 1.1.1.35
   3-Oxohexanoyl-CoA + H+ + NADH <=> (S)-3-Hydroxyhexanoyl-CoA + NAD+  (cytosol)
   Genes: WP_050600109.1 or WP_050600471.1

24. 3-hydroxyacyl-CoA dehydrogenase (3-oxohexanoyl-CoA) (HACD2i), EC 1.1.1.35
   (S)-3-Hydroxyhexanoyl-CoA + NAD+ => 3-Oxohexanoyl-CoA + H+ + NADH  (cytosol)
   Genes: WP_050600109.1 or QOZ97_RS06870 [WP_050600790_1] or WP_050600902.1

25. Acetyl-CoA C-acyltransferase (hexanoyl-CoA) (r) (ACACT3r), EC 2.3.1.9
   Acetyl-CoA + Hexanoyl-CoA (n-C6:0CoA) <=> 3-Oxooctanoyl-CoA + CoA  (cytosol)
   Genes: WP_050600208.1 or QOZ97_RS06875 [WP_050600998_1] or WP_050601627.1

26. 3-hydroxyacyl-CoA dehydrogenase (3-oxooctanoyl-CoA) (HACD3), EC 1.1.1.35
   3-Oxooctanoyl-CoA + H+ + NADH <=> (S)-3-Hydroxyoctanoyl-CoA + NAD+  (cytosol)
   Genes: WP_050600109.1 or WP_050600471.1

27. 3-hydroxyacyl-CoA dehydrogenase (3-oxooctanoyl-CoA) (HACD3i), EC 1.1.1.35
   (S)-3-Hydroxyoctanoyl-CoA + NAD+ => 3-Oxooctanoyl-CoA + H+ + NADH  (cytosol)
   Genes: WP_050600109.1 or QOZ97_RS06870 [WP_050600790_1] or WP_050600902.1

28. Acetyl-CoA C-acyltransferase (octanoyl-CoA) (r) (ACACT4r), EC 2.3.1.9
   Acetyl-CoA + Octanoyl-CoA (n-C8:0CoA) <=> 3-Oxodecanoyl-CoA + CoA  (cytosol)
   Genes: WP_050600208.1 or QOZ97_RS06875 [WP_050600998_1] or WP_050601627.1

29. 3-hydroxyacyl-CoA dehydrogenase (3-oxodecanoyl-CoA) (HACD4), EC 1.1.1.35
   3-Oxodecanoyl-CoA + H+ + NADH <=> (S)-3-Hydroxydecanoyl-CoA + NAD+  (cytosol)
   Genes: WP_050600109.1 or WP_050600471.1

30. 3-hydroxyacyl-CoA dehydratase (3-hydroxydecanoyl-CoA) (ECOAH4), EC 4.2.1.74
   (S)-3-Hydroxydecanoyl-CoA <=> Trans-Dec-2-enoyl-CoA + H2O  (cytosol)
   Genes: WP_050600109.1 or QOZ97_RS06445 [WP_050600209_1] or WP_050600938.1 or QOZ97_RS06865 [WP_050600997_1] or WP_050601562.1 or WP_050601610.1 or WP_083437285.1

31. Acyl-CoA dehydrogenase (decanoyl-CoA) (ACOAD4f), EC 1.3.99.3
   Decanoyl-CoA (n-C10:0CoA) + FAD <=> Trans-Dec-2-enoyl-CoA + FADH2  (cytosol)
   Genes: QOZ97_RS12460 [WP_050599679_1] or QOZ97_RS12465 [WP_050599680_1] or WP_050600562.1 or WP_083437426.1

32. 3-hydroxyacyl-CoA dehydrogenase (3-oxodecanoyl-CoA) (HACD4i), EC 1.1.1.35
   (S)-3-Hydroxydecanoyl-CoA + NAD+ => 3-Oxodecanoyl-CoA + H+ + NADH  (cytosol)
   Genes: WP_050600109.1 or QOZ97_RS06870 [WP_050600790_1] or WP_050600902.1

33. Acetyl-CoA C-acyltransferase (dodecanoyl-CoA) (r) (ACACT6r), EC 2.3.1.9
   Acetyl-CoA + Dodecanoyl-CoA (n-C12:0CoA) <=> 3-Oxotetradecanoyl-CoA + CoA  (cytosol)
   Genes: WP_050600208.1 or QOZ97_RS06875 [WP_050600998_1]

34. 3-hydroxyacyl-CoA dehydrogenase (3-oxotetradecanoyl-CoA) (HACD6), EC 1.1.1.35
   3-Oxotetradecanoyl-CoA + H+ + NADH <=> (S)-3-Hydroxytetradecanoyl-CoA + NAD+  (cytosol)
   Genes: WP_050600109.1 or WP_050600471.1

35. 3-hydroxyacyl-CoA dehydrogenase (3-oxotetradecanoyl-CoA) (HACD6i), EC 1.1.1.35
   (S)-3-Hydroxytetradecanoyl-CoA + NAD+ => 3-Oxotetradecanoyl-CoA + H+ + NADH  (cytosol)
   Genes: WP_050600109.1 or QOZ97_RS06870 [WP_050600790_1] or WP_050600902.1

36. Acetyl-CoA C-acyltransferase (tetradecanoyl-CoA) (r) (ACACT7r), EC 2.3.1.9
   Acetyl-CoA + Tetradecanoyl-CoA (n-C14:0CoA) <=> 3-Oxohexadecanoyl-CoA + CoA  (cytosol)
   Genes: WP_050600208.1 or QOZ97_RS06875 [WP_050600998_1] or WP_050601627.1

37. 3-hydroxyacyl-CoA dehydrogenase (3-oxohexadecanoyl-CoA) (HACD7), EC 1.1.1.35
   3-Oxohexadecanoyl-CoA + H+ + NADH <=> (S)-3-Hydroxyhexadecanoyl-CoA + NAD+  (cytosol)
   Genes: WP_050600109.1 or WP_050600471.1

38. 3-hydroxyacyl-CoA dehydrogenase (3-oxohexadecanoyl-CoA) (HACD7i), EC 1.1.1.35
   (S)-3-Hydroxyhexadecanoyl-CoA + NAD+ => 3-Oxohexadecanoyl-CoA + H+ + NADH  (cytosol)
   Genes: WP_050600109.1 or QOZ97_RS06870 [WP_050600790_1] or WP_050600902.1

39. Acetyl-CoA acyltransferase (hexadecanoyl-CoA), (r) (ACACT8r)
   3-Oxooctadecanoyl-CoA + CoA <=> Acetyl-CoA + Palmitoyl-CoA (n-C16:0CoA)  (cytosol)
   Genes: WP_050600208.1 or QOZ97_RS06875 [WP_050600998_1]

40. Acetyl-CoA carboxylase (ACCOAC), EC 6.4.1.2
   Acetyl-CoA + ATP + Bicarbonate => ADP + H+ + Malonyl-CoA + Phosphate  (cytosol)

41. Malonyl-CoA-ACP transacylase (MCOATA), EC 2.3.1.86
   Acyl carrier protein + Malonyl-CoA <=> CoA + Malonyl-[acyl-carrier protein]  (cytosol)
   Genes: WP_050601128.1

42. Fatty acid biosynthesis (n-C12:0) (C120SN)
   Acetoacetyl-ACP + 14 H+ + 4 Malonyl-[acyl-carrier protein] + 10 NADPH => 4 Acyl carrier protein + 4 CO2 + Dodecanoyl-ACP (n-C12:0ACP) + 5 H2O + 10 NADP+  (cytosol)
   Genes: WP_050599984.1 and WP_050600007.1 and fabG [WP_050601329_1] and WP_050601440.1

43. Acetyl-CoA ACP transacylase (ACOATA), EC 2.3.1.86
   Acyl carrier protein + Acetyl-CoA <=> Acetyl-ACP + CoA  (cytosol)
   Genes: WP_050599984.1 or WP_050600020.1 or WP_050600296.1 or (QOZ97_RS01665 [WP_006834437_1] and WP_050600296.1)

44. Beta-ketoacyl-ACP synthase (KAS14), EC 2.3.1.86
   Acetyl-ACP + H+ + Malonyl-[acyl-carrier protein] => Acyl carrier protein + Acetoacetyl-ACP + CO2  (cytosol)
   Genes: WP_050599984.1 or WP_050600020.1 or WP_050600296.1

45. Fatty acid biosynthesis (n-C14:0) (C140SN)
   Acetoacetyl-ACP + 17 H+ + 5 Malonyl-[acyl-carrier protein] + 12 NADPH => 5 Acyl carrier protein + 5 CO2 + 6 H2O + Myristoyl-ACP (n-C14:0ACP) + 12 NADP+  (cytosol)
   Genes: WP_050599984.1 and WP_050600007.1 and fabG [WP_050601329_1] and WP_050601440.1

46. Fatty acid biosynthesis (n-C16:0) (C160SN)
   Acetoacetyl-ACP + 20 H+ + 6 Malonyl-[acyl-carrier protein] + 14 NADPH => 6 Acyl carrier protein + 6 CO2 + 7 H2O + 14 NADP+ + Palmitoyl-ACP (n-C16:0ACP)  (cytosol)
   Genes: WP_050599984.1 and WP_050600007.1 and fabG [WP_050601329_1] and WP_050601440.1

47. 3-hydroxy-myristoyl-ACP synthesis (KAS16)
   Dodecanoyl-ACP (n-C12:0ACP) + 2 H+ + Malonyl-[acyl-carrier protein] + NADPH => (R)-3-Hydroxytetradecanoyl-[acyl-carrier protein] + Acyl carrier protein + CO2 + NADP+  (cytosol)
   Genes: WP_050599984.1 and fabG [WP_050601329_1]

48. Beta-ketoacyl-ACP synthase (2) (KAS15), EC 2.3.1.180
   Acetyl-CoA + H+ + Malonyl-[acyl-carrier protein] => Acetoacetyl-ACP + CO2 + CoA  (cytosol)
   Genes: WP_050599984.1 or WP_050600020.1 or WP_050600296.1

49. Malonyl-ACP decarboxylase (MACPD), EC 4.1.1.87
   H+ + Malonyl-[acyl-carrier protein] => Acetyl-ACP + CO2  (cytosol)
   Genes: WP_050599984.1 or WP_050600020.1 or WP_050600296.1

50. Acetyl-CoA C-acyltransferase (decanoyl-CoA) (r) (ACACT5r), EC 2.3.1.9
   3-Oxododecanoyl-CoA + CoA => Acetyl-CoA + Decanoyl-CoA (n-C10:0CoA)  (cytosol)
   Genes: WP_050600208.1 or QOZ97_RS06875 [WP_050600998_1]

51. CDP-Diacylglycerol pyrophostatase (Ecoli) (CDAPPA_EC)
   H2O + 0.02 CDPdiacylglycerol (E coli) => CMP + 2 H+ + 0.02 Phosphatidate (E.coli)  (cytosol)

52. CDP-Diacylglycerol synthetase (Ecoli) (DASYN_EC)
   CTP + H+ + 0.02 Phosphatidate (E.coli) <=> Diphosphate + 0.02 CDPdiacylglycerol (E coli)  (cytosol)
   Genes: WP_082835788.1

53. 3-hydroxyacyl-CoA dehydrogenase (3-oxododecanoyl-CoA) (HACD5), EC 1.1.1.35
   3-Oxododecanoyl-CoA + H+ + NADH <=> (S)-3-Hydroxydodecanoyl-CoA + NAD+  (cytosol)
   Genes: WP_050600109.1 or WP_050600471.1

54. 3-hydroxyacyl-CoA dehydrogenase (3-oxododecanoyl-CoA) (HACD5i), EC 1.1.1.35
   (S)-3-Hydroxydodecanoyl-CoA + NAD+ => 3-Oxododecanoyl-CoA + H+ + NADH  (cytosol)
   Genes: WP_050600109.1 or QOZ97_RS06870 [WP_050600790_1] or WP_050600902.1

55. 3-hydroxyacyl-CoA dehydrogenase (3-oxooctadecanoyl-CoA), peroxisomal (HACD8), EC 1.1.1.35
   3-Oxooctadecanoyl-CoA + H+ + NADH <=> (S)-3-Hydroxyoctadecanoyl-CoA + NAD+  (cytosol)
   Genes: WP_050600109.1 or WP_050600471.1

56. 3-hydroxyacyl-CoA dehydrogenase (3-oxooctadecanoyl-CoA) (HACD8i), EC 1.1.1.35
   (S)-3-Hydroxyoctadecanoyl-CoA + NAD+ => 3-Oxooctadecanoyl-CoA + H+ + NADH  (cytosol)
   Genes: WP_050600109.1 or WP_050600902.1